Organism: Loktanella fryxellensis. Proteins placed by automatic annotation (unreviewed entries).

Sub-pathway: heme O from protoheme
Step 1 of 1: heme o synthase (EC 2.5.1.141). Genes: ctaB (SAMN04488003_11435, A0A1H8FY20)
  heme b + (2E,6E)-farnesyl diphosphate + H2O = Fe(II)-heme o + diphosphate [RHEA:28070]

Pathway: heme O biosynthesis (porphyrin-containing compound metabolism) in Loktanella fryxellensis.
